Verrucosispora sp. WMMC514

Carbohydrate-active enzymes of this genome, by CAZy family (locus or protein name [GenBank protein]).
Taxonomy ID: 3015156
Lineage: cellular organisms; Bacteria; Bacillati; Actinomycetota; Actinomycetes; Micromonosporales; Micromonosporaceae; Micromonospora; unclassified Micromonospora
Glycoside Hydrolases (GH) in 131 proteins; GlycosylTransferases (GT) in 77 proteins; Polysaccharide Lyases (PL) in 9 proteins; Carbohydrate Esterases (CE) in 15 proteins; Auxiliary Activitys (AA) in 7 proteins; Carbohydrate-Binding Modules (CBM) in 110 proteins

GH1
  O7597_29250 [WBB90997.1]
  O7597_08095 [WBB92926.1]
  O7597_03110 [WBB92035.1]
  O7597_20350 [WBB89356.1]
  O7597_00545 [WBB91574.1]
  O7597_23095 [WBB89848.1]
GH2
  O7597_18520 [WBB89023.1]
GH3
  O7597_29020 [WBB90954.1]
  O7597_23065 [WBB89842.1]
  O7597_24105 [WBB90038.1]
  O7597_18295 [WBB88982.1]
  O7597_03165 [WBB92045.1]
  O7597_21985 [WBB89652.1]
GH3+CBM92
  O7597_28370 [WBB90832.1]
GH5+CBM2
  O7597_27215 [WBB90618.1]
  O7597_20605 [WBB89399.1]
GH6
  O7597_06080 [WBB92569.1]
  O7597_23760 [WBB89972.1]
GH6+CBM2
  O7597_21830 [WBB89625.1]
GH9+CBM3+CBM2
  O7597_20385 [WBB89363.1]
GH10
  O7597_22395 [WBB89726.1]
  O7597_20495 [WBB89379.1]
GH10+CBM13
  O7597_18225 [WBB88971.1]
GH10+CBM13+GH62
  O7597_09985 [WBB93270.1]
GH10+CBM2
  O7597_26080 [WBB90407.1]
  O7597_29005 [WBB90951.1]
  O7597_30470 [WBB91233.1]
  O7597_25640 [WBB90326.1]
GH11+CBM13
  O7597_06995 [WBB92728.1]
GH11+CBM2
  O7597_26695 [WBB90523.1]
GH12+CBM2
  O7597_17795 [WBB88898.1]
GH13
  O7597_24835 (TreY) [WBB90176.1]
  O7597_16075 [WBB94359.1]
  O7597_12795 [WBB93780.1]
  O7597_05365 [WBB94401.1]
  O7597_21480 [WBB89558.1]
  O7597_05890 [WBB92533.1]
  O7597_03285 [WBB92067.1]
GH13+CBM41+CBM41+CBM48+GH13
  O7597_01130 (PulA) [WBB91681.1]
GH15
  O7597_04615 (OtsB) [WBB94390.1]
  O7597_17770 [WBB88893.1]
  O7597_09960 [WBB93265.1]
GH16+CBM13
  O7597_18270 [WBB88979.1]
GH16+CBM6
  O7597_05910 [WBB92537.1]
GH18
  O7597_29320 [WBB91011.1]
GH18+CBM13
  O7597_25650 [WBB90327.1]
GH20
  O7597_03825 [WBB94377.1]
GH25
  O7597_16395 [WBB88638.1]
GH26
  O7597_22405 [WBB89727.1]
GH27+CBM13
  O7597_26070 (fragment) [WBB94655.1]
GH30+CBM2
  O7597_24885 [WBB90186.1]
GH30+CBM6
  O7597_29240 [WBB90995.1]
GH31
  O7597_28345 [WBB90827.1]
GH39
  O7597_29040 [WBB90958.1]
GH42
  O7597_23435 [WBB89913.1]
  O7597_28340 [WBB90826.1]
GH43
  O7597_23430 [WBB89912.1]
  O7597_23330 (fragment) [WBB89893.1]
GH43+CBM13
  O7597_23425 [WBB94627.1]
GH43+CBM42
  O7597_23505 [WBB89926.1]
  O7597_15900 [WBB94329.1]
  O7597_23495 [WBB89924.1]
  O7597_26650 [WBB90516.1]
GH43+CBM6+CBM13
  O7597_26065 [WBB90406.1]
GH43+CBM91
  O7597_20500 [WBB89380.1]
  O7597_25470 [WBB90295.1]
GH51
  O7597_23485 [WBB89922.1]
  O7597_28530 [WBB90861.1]
GH51+CBM2
  O7597_26115 [WBB90414.1]
GH53
  O7597_20905 [WBB89452.1]
GH55
  O7597_26375 [WBB90464.1]
GH63
  O7597_28895 (fragment) [WBB90930.1]
GH65
  O7597_12885 [WBB93796.1]
  O7597_14095 [WBB94016.1]
GH67
  O7597_29105 [WBB90970.1]
GH78
  O7597_23055 [WBB89840.1]
  O7597_23165 [WBB89861.1]
  O7597_23085 [WBB89846.1]
GH81
  O7597_09500 [WBB93178.1]
GH87+CBM32+CBM32
  O7597_12800 [WBB93781.1]
GH88
  O7597_23405 [WBB89908.1]
GH95
  O7597_28380 [WBB90834.1]
  O7597_25995 [WBB90393.1]
GH114
  O7597_18885 [WBB89089.1]
GH133
  O7597_00740 [WBB91609.1]
GH141+CBM13
  O7597_20990 [WBB89469.1]
  O7597_18235 [WBB88973.1]
GH146+CBM13+CBMnc
  O7597_26085 [WBB90408.1]
GH154
  O7597_23380 [WBB89903.1]
GH176
  O7597_27065 [WBB90590.1]
  O7597_08215 [WBB92947.1]
  O7597_05205 [WBB92407.1]
GH184
  O7597_04090 [WBB94384.1]
  O7597_04620 [WBB92300.1]
  O7597_27770 [WBB90726.1]
  O7597_24735 [WBB90158.1]
  O7597_08995 [WBB93091.1]
  O7597_05630 [WBB92484.1]
  O7597_25240 [WBB90254.1]
  O7597_27945 [WBB90758.1]
  O7597_10685 [WBB93399.1]
  O7597_27905 [WBB90750.1]
  O7597_31625 [WBB91457.1]
  O7597_00080 [WBB91488.1]
  O7597_30360 [WBB91211.1]
GHnc
  O7597_00735 [WBB91608.1]
  O7597_25925 [WBB90379.1]
  O7597_07855 [WBB92885.1]
  O7597_01480 [WBB91747.1]
GT1
  O7597_18120 [WBB88950.1]
  O7597_22445 (fragment) [WBB89733.1]
GT2
  O7597_17945 [WBB88924.1]
  O7597_20270 [WBB89341.1]
  O7597_04790 [WBB92329.1]
  O7597_24770 [WBB90164.1]
  O7597_21900 [WBB89638.1]
  O7597_14055 [WBB94009.1]
  O7597_06640 [WBB92666.1]
  O7597_26910 [WBB90559.1]
  O7597_04775 [WBB92326.1]
  O7597_02290 [WBB91892.1]
  O7597_11065 [WBB93468.1]
  O7597_30660 [WBB91271.1]
  O7597_26920 [WBB90561.1]
  O7597_28405 [WBB90839.1]
  O7597_08560 [WBB93014.1]
  O7597_22455 [WBB89734.1]
  O7597_17930 [WBB88921.1]
  O7597_18165 [WBB88959.1]
  O7597_20840 [WBB89440.1]
  O7597_29850 [WBB91113.1]
  O7597_18185 [WBB88963.1]
  O7597_18145 [WBB88955.1]
  O7597_22740 [WBB89788.1]
  O7597_04740 [WBB92319.1]
  O7597_21320 [WBB89531.1]
  O7597_03025 [WBB92021.1]
  O7597_17925 [WBB88920.1]
GT4
  O7597_17865 [WBB88909.1]
  O7597_10125 [WBB93297.1]
  O7597_28630 [WBB90880.1]
  O7597_21550 [WBB89572.1]
  O7597_17940 [WBB88923.1]
  O7597_16870 [WBB88725.1]
  O7597_21535 (fragment) [WBB89569.1]
  O7597_04780 (fragment) [WBB92327.1]
  O7597_09545 [WBB93187.1]
  O7597_08055 (MshA) [WBB92919.1]
  O7597_06260 [WBB92600.1]
  O7597_17870 [WBB94547.1]
  O7597_08565 [WBB93015.1]
  O7597_22100 [WBB89671.1]
  O7597_00745 [WBB91610.1]
  O7597_21920 [WBB89641.1]
  O7597_24825 [WBB90174.1]
  O7597_06020 [WBB94406.1]
  O7597_21495 (GlgA) [WBB89561.1]
  O7597_24620 [WBB90136.1]
  O7597_11165 [WBB93485.1]
  O7597_18170 [WBB88960.1]
  O7597_18205 [WBB88967.1]
  O7597_02485 [WBB91923.1]
  O7597_22975 [WBB89827.1]
  O7597_04795 [WBB92330.1]
GT9
  O7597_21910 [WBB94603.1]
  O7597_21940 [WBB89644.1]
GT20
  O7597_02425 [WBB94727.1]
  O7597_04610 [WBB92299.1]
GT26
  O7597_11960 [WBB93627.1]
GT28
  O7597_02100 (MurG) [WBB91861.1]
GT39
  O7597_15925 [WBB94528.1]
GT51
  O7597_11540 [WBB93550.1]
  O7597_04640 [WBB92303.1]
  O7597_09240 [WBB93134.1]
  O7597_00965 [WBB94709.1]
GT81
  O7597_25080 [WBB94644.1]
GT87
  O7597_28985 [WBB90947.1]
  O7597_18060 [WBB88942.1]
  O7597_19425 [WBB89187.1]
  O7597_11430 [WBB93529.1]
GT119
  O7597_11990 [WBB93632.1]
  O7597_02105 [WBB94719.1]
GTnc
  O7597_21240 (fragment) [WBB89516.1]
  O7597_22450 (fragment) [WBB94616.1]
  O7597_21915 [WBB89640.1]
PL1
  O7597_23995 [WBB90017.1]
  O7597_24000 [WBB90018.1]
PL1+CBM2
  O7597_18560 [WBB89030.1]
PL9
  O7597_23310 [WBB89890.1]
PL11
  O7597_23345 [WBB89896.1]
PL33
  O7597_23375 [WBB89902.1]
CE1
  O7597_02720 [WBB91968.1]
CE1+CBM2
  O7597_26580 [WBB90502.1]
  O7597_28990 [WBB90948.1]
CE4
  O7597_08260 [WBB92956.1]
  O7597_20490 [WBB89378.1]
CE4+GT2
  O7597_06085 [WBB92570.1]
CE7
  O7597_29010 [WBB90952.1]
CE9
  O7597_08505 (NagA) [WBB93003.1]
CE14
  O7597_16805 (McA) [WBB88713.1]
  O7597_06510 (MshB) [WBB92642.1]
CE15+CBM2
  O7597_25635 [WBB90325.1]
  O7597_23190 [WBB89866.1]
CEnc+CBM2
  O7597_25515 [WBB90304.1]
AA10
  O7597_27735 [WBB90720.1]
  O7597_09850 [WBB93244.1]
AA10+CBM12
  O7597_20180 [WBB89326.1]
AA10+CBM2
  O7597_09790 [WBB93232.1]
  O7597_20165 [WBB89324.1]
  O7597_20160 [WBB89323.1]
  O7597_01105 [WBB91676.1]
CBM2
  O7597_09920 (fragment) [WBB93257.1]
  O7597_05170 [WBB92401.1]
  O7597_07770 [WBB92869.1]
  O7597_23320 [WBB89891.1]
  O7597_09945 [WBB93262.1]
  O7597_29305 [WBB91008.1]
CBM2+GH18
  O7597_02350 [WBB91903.1]
  O7597_05905 [WBB92536.1]
CBM2+GH48
  O7597_00540 [WBB91573.1]
CBM2+GH5
  O7597_26540 [WBB90494.1]
CBM2+GH5+CBM46
  O7597_21090 [WBB89488.1]
  O7597_14300 [WBB94519.1]
CBM2+GH6
  O7597_05455 [WBB92451.1]
CBM2+GH62
  O7597_29570 [WBB91059.1]
CBM2+PL1
  O7597_19715 [WBB89239.1]
CBM2+PL11
  O7597_01705 [WBB91788.1]
CBM3
  O7597_17550 (fragment) [WBB88850.1]
CBM4+GH9+CBM2
  O7597_21750 [WBB89611.1]
CBM5+CBM12+GH19
  O7597_26110 [WBB90413.1]
CBM6+CBM13
  O7597_20960 [WBB89463.1]
CBM6+CBMnc+CBMnc
  O7597_07200 [WBB92766.1]
  O7597_07205 [WBB92767.1]
CBM13
  O7597_17310 [WBB88805.1]
  O7597_23510 [WBB89927.1]
  O7597_18230 [WBB88972.1]
  O7597_03660 [WBB92134.1]
  O7597_23335 [WBB89894.1]
  O7597_28995 [WBB90949.1]
  O7597_09990 [WBB93271.1]
  O7597_11075 [WBB93470.1]
CBM13+CEnc
  O7597_21215 [WBB89511.1]
  O7597_20910 [WBB89453.1]
CBM13+GH43
  O7597_23500 [WBB89925.1]
  O7597_23490 [WBB89923.1]
CBM13+GH43+CBM91
  O7597_26060 [WBB90405.1]
CBM13+GH62
  O7597_09810 [WBB93236.1]
CBM22+CBM22+GH10+CBMnc+CBM9
  O7597_29390 [WBB91023.1]
CBM22+GH43+CBM6
  O7597_25475 [WBB90296.1]
CBM32
  O7597_01415 [WBB91735.1]
CBM32+CBM32+GH87
  O7597_12805 [WBB93782.1]
CBM32+GH55
  O7597_29275 [WBB91002.1]
CBM35+PL9
  O7597_18540 [WBB89026.1]
CBM42
  O7597_23325 (fragment) [WBB89892.1]
CBM48+GH13
  O7597_21475 (GlgB) [WBB89557.1]
  O7597_24830 (GlgX) [WBB90175.1]
  O7597_24840 (TreZ) [WBB90177.1]
CBM50
  O7597_00215 [WBB91514.1]
  O7597_10750 [WBB93412.1]
CBM63
  O7597_17985 [WBB88932.1]
CBM92+CBM92
  O7597_11570 [WBB93555.1]